Alpha-ribazole biosynthesis in Streptomyces tubercidicus

Class: Nucleoside biosynthesis. Proteins placed by automatic annotation (unreviewed entries).

Sub-pathway: alpha-ribazole from 5,6-dimethylbenzimidazole
Step 1 of 2: nicotinate-nucleotide--dimethylbenzimidazole phosphoribosyltransferase (EC 2.4.2.21). Genes: cobT (Stube_50230, A0A640UYP4), cobT (Stube_56940, A0A640V253)
  5,6-dimethylbenzimidazole + nicotinate beta-D-ribonucleotide = alpha-ribazole 5'-phosphate + nicotinate + H(+) [RHEA:11196]
